Pathway: Phenylalanine, tyrosine and tryptophan biosynthesis - Dickeya lacustris
KEGG pathway dlc00400
Organism: Dickeya lacustris (Prokaryotes > Bacteria > Enterobacteria > Dickeya)
Derived from the reference map by orthology, which does not show that the pathway is active here.
Class: Metabolism > Amino acid metabolism

Shikimate pathway, phosphoenolpyruvate + erythrose-4P => chorismate (module M00022, complete in this genome):
Step 1: Phosphoenolpyruvate + D-Erythrose 4-phosphate => 2-Dehydro-3-deoxy-D-arabino-heptonate 7-phosphate. Phosphoenolpyruvate + D-Erythrose 4-phosphate + H2O <=> 2-Dehydro-3-deoxy-D-arabino-heptonate 7-phosphate + Orthophosphate (R01826, EC 2.5.1.54). Catalysed by 3-deoxy-7-phosphoheptulonate synthase: O1Q98_04020, O1Q98_07100, aroG (O1Q98_18120).
Step 2: 2-Dehydro-3-deoxy-D-arabino-heptonate 7-phosphate => 3-Dehydroquinate. 2-Dehydro-3-deoxy-D-arabino-heptonate 7-phosphate <=> 3-Dehydroquinate + Orthophosphate (R03083, EC 4.2.3.4). Catalysed by 3-dehydroquinate synthase: aroB (O1Q98_13300).
Step 3: 3-Dehydroquinate <=> 3-Dehydroshikimate. 3-Dehydroquinate <=> 3-Dehydroshikimate + H2O (R03084, EC 4.2.1.10). Catalysed by 3-dehydroquinate dehydratase II: aroQ (O1Q98_10040).
Step 4: 3-Dehydroshikimate <=> Shikimate. Shikimate + NADP+ <=> 3-Dehydroshikimate + NADPH + H+ (R02413, EC 1.1.1.25). Catalysed by shikimate dehydrogenase: aroE (O1Q98_13800).
Step 5: Shikimate => Shikimate 3-phosphate. ATP + Shikimate <=> ADP + Shikimate 3-phosphate (R02412, EC 2.7.1.71). Catalysed by shikimate kinase: aroK (O1Q98_13295), aroL (O1Q98_16955).
Step 6: Shikimate 3-phosphate <=> 5-O-(1-Carboxyvinyl)-3-phosphoshikimate. Phosphoenolpyruvate + Shikimate 3-phosphate <=> Orthophosphate + 5-O-(1-Carboxyvinyl)-3-phosphoshikimate (R03460, EC 2.5.1.19). Catalysed by 3-phosphoshikimate 1-carboxyvinyltransferase: aroA (O1Q98_00780).
Step 7: 5-O-(1-Carboxyvinyl)-3-phosphoshikimate => Chorismate. 5-O-(1-Carboxyvinyl)-3-phosphoshikimate <=> Chorismate + Orthophosphate (R01714, EC 4.2.3.5). Catalysed by chorismate synthase: aroC (O1Q98_05505).

Phenylalanine biosynthesis, chorismate => phenylpyruvate => phenylalanine (module M00024, complete in this genome):
Step 1: Chorismate <=> Prephenate (R01715, EC 5.4.99.5). Catalysed by chorismate mutase: O1Q98_09190; chorismate mutase / prephenate dehydratase: pheA (O1Q98_07090); chorismate mutase / prephenate dehydrogenase: tyrA (O1Q98_07095).
Step 2: Prephenate => Phenylpyruvate. Prephenate <=> Phenylpyruvate + H2O + CO2 (R01373, EC 4.2.1.51, 4.2.1.91). Catalysed by cyclohexadienyl dehydratase: O1Q98_15090; chorismate mutase / prephenate dehydratase: pheA.
Step 3: Phenylpyruvate <=> L-Phenylalanine. L-Phenylalanine + 2-Oxoglutarate <=> Phenylpyruvate + L-Glutamate (R00694, EC 2.6.1.1, 2.6.1.57, 2.6.1.9). Catalysed by aspartate aminotransferase: O1Q98_04130; histidinol-phosphate aminotransferase: hisC (O1Q98_00830), O1Q98_15435; aromatic-amino-acid transaminase: O1Q98_15080.

Tyrosine biosynthesis, chorismate => HPP => tyrosine (module M00025, complete in this genome):
Step 1: Chorismate <=> Prephenate. Reaction R01715 (O1Q98_09190, pheA, tyrA), as in step 1 of module M00024.
Step 2: Prephenate <=> 3-(4-Hydroxyphenyl)pyruvate. Prephenate + NAD+ <=> 3-(4-Hydroxyphenyl)pyruvate + CO2 + NADH + H+ (R01728, EC 1.3.1.12). Catalysed by chorismate mutase / prephenate dehydrogenase: tyrA.
Step 3: 3-(4-Hydroxyphenyl)pyruvate <=> L-Tyrosine. L-Tyrosine + 2-Oxoglutarate <=> 3-(4-Hydroxyphenyl)pyruvate + L-Glutamate (R00734, EC 2.6.1.1, 2.6.1.57, 2.6.1.9). Catalysed by aspartate aminotransferase: O1Q98_04130; histidinol-phosphate aminotransferase: hisC, O1Q98_15435; aromatic-amino-acid transaminase: O1Q98_15080.

Tryptophan biosynthesis, chorismate => tryptophan (module M00023, partly present):
Step 1: Chorismate => Anthranilate. Chorismate + Ammonia <=> Anthranilate + Pyruvate + H2O (R00985, EC 4.1.3.27). Catalysed by anthranilate synthase component I: O1Q98_01990. Alternatively: Chorismate + L-Glutamine <=> Anthranilate + Pyruvate + L-Glutamate (R00986, EC 4.1.3.27). Catalysed by anthranilate synthase component I: O1Q98_01990.
Step 2: Anthranilate <=> N-(5-Phospho-D-ribosyl)anthranilate. Reaction R01073. No gene is listed for this step.
Step 3: N-(5-Phospho-D-ribosyl)anthranilate <=> 1-(2-Carboxyphenylamino)-1-deoxy-D-ribulose 5-phosphate (R03509, EC 5.3.1.24). Catalysed by indole-3-glycerol phosphate synthase / phosphoribosylanthranilate isomerase: trpCF (O1Q98_02000).
Step 4: 1-(2-Carboxyphenylamino)-1-deoxy-D-ribulose 5-phosphate <=> Indoleglycerol phosphate. 1-(2-Carboxyphenylamino)-1-deoxy-D-ribulose 5-phosphate <=> Indoleglycerol phosphate + CO2 + H2O (R03508, EC 4.1.1.48). Catalysed by indole-3-glycerol phosphate synthase / phosphoribosylanthranilate isomerase: trpCF.
Step 5: Indoleglycerol phosphate <=> L-Tryptophan. L-Serine + Indoleglycerol phosphate <=> L-Tryptophan + D-Glyceraldehyde 3-phosphate + H2O (R02722, EC 4.2.1.20). Catalysed by tryptophan synthase alpha chain: trpA (O1Q98_02010); tryptophan synthase beta chain: trpB (O1Q98_02005).

Further reactions:
Prephenate => L-Arogenate. Oxaloacetate + L-Arogenate <=> L-Aspartate + Prephenate (R01731, EC 2.6.1.57). Catalysed by aromatic-amino-acid transaminase: O1Q98_15080.
L-Arogenate => L-Phenylalanine. L-Arogenate <=> L-Phenylalanine + H2O + CO2 (R00691, EC 4.2.1.51, 4.2.1.91). Catalysed by cyclohexadienyl dehydratase: O1Q98_15090; chorismate mutase / prephenate dehydratase: pheA.
Indoleglycerol phosphate <=> Indole. Indoleglycerol phosphate <=> Indole + D-Glyceraldehyde 3-phosphate (R02340, EC 4.2.1.20). Catalysed by tryptophan synthase alpha chain: trpA; tryptophan synthase beta chain: trpB.
Indole => L-Tryptophan. L-Serine + Indole <=> L-Tryptophan + H2O (R00674, EC 4.2.1.20). Catalysed by tryptophan synthase alpha chain: trpA; tryptophan synthase beta chain: trpB.

Compounds on the reference map, across all species:
Phosphoenolpyruvate; L-Tryptophan; L-Phenylalanine; L-Tyrosine; Anthranilate; 5-Phospho-alpha-D-ribose 1-diphosphate; Phenylpyruvate; 3,4-Dihydroxybenzoate; Chorismate; Prephenate; D-Erythrose 4-phosphate; Quinate; D-Fructose 1,6-bisphosphate; L-Aspartate 4-semialdehyde; Indole; Shikimate; 3-Hydroxybenzoate; L-Arogenate; 3-Dehydroquinate; D-Fructose 1-phosphate; 3-(4-Hydroxyphenyl)pyruvate; 5-O-(1-Carboxyvinyl)-3-phosphoshikimate; 1-(2-Carboxyphenylamino)-1-deoxy-D-ribulose 5-phosphate; 3-Dehydroshikimate; Shikimate 3-phosphate; Indoleglycerol phosphate; N-(5-Phospho-D-ribosyl)anthranilate; 2-Dehydro-3-deoxy-D-arabino-heptonate 7-phosphate; 6-Deoxy-5-ketofructose 1-phosphate; 2-Amino-3,7-dideoxy-D-threo-hept-6-ulosonic acid; L-Homophenylalanine; 2-Oxo-4-phenylbutyric acid; 2-Benzylmalic acid; 3-Benzylmalic acid; (4R,5R)-4,5-Dihydroxycyclohexa-1(6),2-diene-1-carboxylate

Modules complete in this genome:
Shikimate pathway, phosphoenolpyruvate + erythrose-4P => chorismate (M00022)
Phenylalanine biosynthesis, chorismate => phenylpyruvate => phenylalanine (M00024)
Tyrosine biosynthesis, chorismate => HPP => tyrosine (M00025)

Related pathways:
Glycolysis / Gluconeogenesis; Pentose phosphate pathway; Ubiquinone and other terpenoid-quinone biosynthesis; Tyrosine metabolism; Phenylalanine metabolism; Benzoate degradation; Tryptophan metabolism; Carbon fixation by Calvin cycle; Folate biosynthesis; Biosynthesis of siderophore group nonribosomal peptides
